L-arginine degradation via AST pathway in Caballeronia cordobensis

Class: Amino-acid degradation. Proteins placed by automatic annotation (unreviewed entries).

Sub-pathway: L-glutamate and succinate from L-arginine
Step 2 of 5: N-succinylarginine dihydrolase (EC 3.5.3.23). Genes: astB (AWB70_00969, A0A158FKP6)
  N(2)-succinyl-L-arginine + 2 H2O + 2 H(+) = N(2)-succinyl-L-ornithine + 2 NH4(+) + CO2 [RHEA:19533]
Step 4 of 5: succinylglutamate-semialdehyde dehydrogenase (EC 1.2.1.71). Genes: astD (AWB70_00968, A0A158FIU2)
  N-succinyl-L-glutamate 5-semialdehyde + NAD(+) + H2O = N-succinyl-L-glutamate + NADH + 2 H(+) [RHEA:10812]
Step 5 of 5: succinylglutamate desuccinylase (EC 3.5.1.96). Genes: astE (AWB70_00970, A0A158FJ33)
  N-succinyl-L-glutamate + H2O = L-glutamate + succinate [RHEA:15169]
